7-cyano-7-deazaguanine biosynthesis in Pontiella desulfatans

Class: Purine metabolism. Proteins placed by automatic annotation (unreviewed entries).

Member: 6-carboxytetrahydropterin synthase (EC 4.1.2.50). Genes: queD (PDESU_02686, A0A6C2U2M7)
  7,8-dihydroneopterin 3'-triphosphate + H2O = 6-carboxy-5,6,7,8-tetrahydropterin + triphosphate + acetaldehyde + 2 H(+) [RHEA:27966]
Member: 7-carboxy-7-deazaguanine synthase (EC 4.3.99.3). Genes: queE (PDESU_02688, A0A6C2U2V1)
  6-carboxy-5,6,7,8-tetrahydropterin + H(+) = 7-carboxy-7-carbaguanine + NH4(+) [RHEA:27974]
Member: 7-cyano-7-deazaguanine synthase (EC 6.3.4.20). Genes: queC (PDESU_02687, A0A6C2U2B2)
  7-carboxy-7-carbaguanine + NH4(+) + 2 ATP = 7-cyano-7-carbaguanine + 2 AMP + 2 diphosphate + 2 H(+) [RHEA:27982]
